Vitamin B6 metabolism in unclassified Bacteroidales [Alistipes] sp. CAG:514 (metagenomic species pangenome msp_0304)
Subsystem of Gut microbiome atlas model msp_0304, a genome-scale metabolic model of unclassified Bacteroidales [Alistipes] sp. CAG:514 (metagenomic species pangenome msp_0304). It holds 6 reactions.
The model file names no subsystems; reactions are grouped by the subsystem or pathway that their identifiers have in BiGG, VMH, KEGG or MetaCyc, so a group may be only a fragment of its pathway.

- ATP + Pyridoxal => ADP + Pyridoxal phosphate in the cytosol. ATP:pyridoxal 5'-phosphotransferase (EC 2.7.1.35), no gene assigned.
- NAD + 4-Phosphoerythronate <=> NADH + H+ + 2-Oxo-3-hydroxy-4-phosphobutanoate in the cytosol. 4-phospho-D-erythronate:NAD+ 2-oxidoreductase (EC 1.1.1.290), no gene assigned.
- H2O + 4-(Phosphonooxy)-threonine => Phosphate + H+ + 4-Hydroxy-L-threonine in the cytosol. O-Phospho-4-hydroxy-L-threonine phospho-lyase (adding water) (EC 4.2.3.1), no gene assigned.
- NAD + 4-(Phosphonooxy)-threonine <=> NADH + H+ + 2-Amino-3-oxo-4-phosphonooxybutyrate in the cytosol. NAD-dependent threonine 4-phosphate dehydrogenase (EC 1.1.1.262), no gene assigned.
- H+ + 2-Amino-3-oxo-4-phosphonooxybutyrate => CO2 + 3-Amino-2-oxopropyl phosphate in the cytosol. rxn05116, no gene assigned.
- 1-deoxy-D-xylulose5-phosphate + 3-Amino-2-oxopropyl phosphate => 2 H2O + Phosphate + 2 H+ + Pyridoxine phosphate in the cytosol. pyridoxine 5'-phosphate synthase (EC 2.6.99.2), no gene assigned.